Pyridoxine 5'-phosphate biosynthesis in Prosthecobacter debontii

Class: Cofactor biosynthesis. Proteins placed by automatic annotation (unreviewed entries).

Sub-pathway: pyridoxine 5'-phosphate from D-erythrose 4-phosphate
Step 5 of 5: pyridoxine 5'-phosphate synthase (EC 2.6.99.2). Genes: pdxJ (SAMN02745166_03672, A0A1T4YM09)
  3-amino-2-oxopropyl phosphate + 1-deoxy-D-xylulose 5-phosphate = pyridoxine 5'-phosphate + phosphate + 2 H2O + H(+) [RHEA:15265]
